# Toll-like receptor signaling pathway - Neomonachus schauinslandi (Hawaiian monk seal)
KEGG pathway nsu04620
Organism: Neomonachus schauinslandi (Hawaiian monk seal) (Eukaryotes > Animals > Mammals > Carnivora)
Projected from a reference pathway through KEGG orthologs, so not all of it need apply to this organism.
Class: Organismal Systems > Immune system

## Interactions and regulation (reference wiring, genes placed by orthology)
  Key: -> activation, -| inhibition, => induced expression, =| repressed expression, --- binding, -+- dissociation, ..> indirect effect, -/- lost interaction, ... state change.
  TLR1 --- TLR2/110588386 [TLR2]
  TLR2/110588386 [TLR2] -> RAC1/110572663 [RAC1]; the complex of MYD88 + TOLLIP + TIRAP
  RAC1/110572663 [RAC1] -> PIK3CB group (PIK3CB, PIK3CD, PIK3CA, PIK3R2, PIK3R1, 110575009 [PIK3R1_2_3])
  PIK3CB group -> AKT1/AKT3/AKT2 (indirect effect)
  AKT1/AKT3/AKT2 -> NFKB1/RELA (indirect effect)
  NFKB1/RELA => TNF; IL1B; IL6; IL12A/IL12B; CXCL8; CCL5; CCL3L3/110593295 [CCL3]; 110592918 [CCL4]
  LY96 --- TLR4
  TLR4 -> MYD88; TICAM2
  TICAM2 -> TICAM1
  TICAM1 -> TRAF3; the complex of TRAF6 + RIPK1
  the complex of TRAF6 + RIPK1 -> MAP3K7
  MAP3K7 -> IKBKB; MAP2K3/MAP2K6; MAP2K4/MAP2K7 (phosphorylation)
  IKBKB phosphorylates NFKBIA
  NFKBIA -| NFKB1/RELA
  MAP2K4/MAP2K7 phosphorylates MAPK9/MAPK8/MAPK10
  MAPK9/MAPK8/MAPK10 phosphorylates FOS/JUN
  FOS/JUN => TNF; IL1B; IL6; IL12A/IL12B; CXCL8; CCL5; CCL3L3/110593295 [CCL3]; 110592918 [CCL4]
  MAP2K3/MAP2K6 phosphorylates MAPK13 group (MAPK13, MAPK14, MAPK12, MAPK11)
  MAPK13 group -> FOS/JUN
  TRAF3 -> the complex of TBK1 + IKBKE
  the complex of TBK1 + IKBKE -> IRF7; IRF3 (phosphorylation)
  IRF7 => 110587126 [IFNA] group (110587126 [IFNA], 110587131 [IFNA], 123326492 [IFNA], 123326498 [IFNA]); IFNB1
  IRF3 => CD40; CD80; CD86; IFNB1; CXCL10; CXCL11; CXCL9
  MYD88 -> the complex of IRAK1 + IRAK4; FADD
  FADD -> CASP8
  the complex of IRAK1 + IRAK4 -> TRAF6
  TRAF6 -> MAP3K7; IRF5
  IRF5 => TNF; IL1B; IL6; IL12A/IL12B; CXCL8; CCL5; CCL3L3/110593295 [CCL3]; 110587126 [IFNA] group; IFNB1
  IRF5 is linked to 110592918 [CCL4] (relation type not given)
  TLR6 --- TLR2/110588386 [TLR2]
  CD14 -> TLR4
  the complex of MYD88 + TIRAP -> TRAF6
  TAB1 --- TAB2; MAP3K7
  the complex of IKBKB + CHUK + IKBKG -> NFKB1
  TLR5 -> MYD88
  RIPK1 -| TRAF6
  MAP3K8 -| NFKB1
  MAP3K8 phosphorylates MAP2K1/MAP2K2
  MAP2K1/MAP2K2 phosphorylates MAPK1/MAPK3
  MAPK1/MAPK3 -> FOS/JUN
  110584772 [TLR9] -> MYD88
  MYD88 -> IRAK1
  TLR3 -> TICAM1
  TLR7/TLR8 --- MYD88
  IRAK4 --- TRAF6
  IRAK4 -> IRAK1 (phosphorylation)
  IRAK1 -> IRF7 (phosphorylation)
  TRAF6 -> IRF7 (phosphorylation)
  SPP1 -> IRF7
  CHUK phosphorylates IRF7
  110587126 [IFNA] group -> IFNAR1/IFNAR2
  IFNAR1/IFNAR2 -> JAK1; TYK2
  TYK2 -> the complex of IRF9 + STAT2 + STAT1
  the complex of IRF9 + STAT2 + STAT1 => CXCL10; CXCL11
  JAK1 -> the complex of IRF9 + STAT2 + STAT1
  IFNB1 -> IFNAR1/IFNAR2
  STAT1 => CXCL9

## Genes
  PIK3CB (110570825): phosphatidylinositol 4,5-bisphosphate 3-kinase catalytic subunit beta isoform [K00922; EC 2.7.1.153]
  PIK3CD (110575119): phosphatidylinositol 4,5-bisphosphate 3-kinase catalytic subunit delta isoform isoform X1 [K00922; EC 2.7.1.153]
  PIK3CA (110582352): phosphatidylinositol 4,5-bisphosphate 3-kinase catalytic subunit alpha isoform [K00922; EC 2.7.1.153]
  CTSK (110578599): cathepsin K [K01371; EC 3.4.22.38]
  FADD (110576065): FAS-associated death domain protein [K02373]
  NFKB1 (110572155): nuclear factor NF-kappa-B p105 subunit isoform X1 [K02580]
  PIK3R2 (110574558): phosphatidylinositol 3-kinase regulatory subunit beta isoform X1 [K02649]
  110575009: phosphoinositide-3-kinase regulatory subunit alpha/beta/delta [K02649]
  PIK3R1 (110591287): phosphatidylinositol 3-kinase regulatory subunit alpha isoform X1 [K02649]
  RIPK1 (110586632): receptor-interacting serine/threonine-protein kinase 1 [K02861; EC 2.7.11.1]
  TNF (110586713): tumor necrosis factor [K03156]
  CD40 (110579528): tumor necrosis factor receptor superfamily member 5 isoform X1 [K03160]
  TRAF3 (110571685): TNF receptor-associated factor 3 isoform X1 [K03174]
  TRAF6 (110576276): TNF receptor-associated factor 6 [K03175; EC 2.3.2.27]
  MAP2K1 (110584045): dual specificity mitogen-activated protein kinase kinase 1 [K04368; EC 2.7.12.2]
  MAP2K2 (110593734): dual specificity mitogen-activated protein kinase kinase 2 [K04369; EC 2.7.12.2]
  MAPK1 (110578336): mitogen-activated protein kinase 1 isoform X1 [K04371; EC 2.7.11.24]
  MAPK3 (110589825): mitogen-activated protein kinase 3 [K04371; EC 2.7.11.24]
  FOS (110571456): proto-oncogene c-Fos [K04379]
  CD14 (110591020): monocyte differentiation antigen CD14 [K04391]
  RAC1 (110571993): ras-related C3 botulinum toxin substrate 1 isoform X1 [K04392]
  110572663: LOW QUALITY PROTEIN: ras-related C3 botulinum toxin substrate 1-like [K04392]
  CASP8 (110592166): caspase-8 [K04398; EC 3.4.22.61]
  TAB1 (110577941): TGF-beta-activated kinase 1 and MAP3K7-binding protein 1 [K04403]
  TAB2 (110583336): TGF-beta-activated kinase 1 and MAP3K7-binding protein 2 [K04404]
  MAP3K8 (110577249): mitogen-activated protein kinase kinase kinase 8 [K04415; EC 2.7.11.25]
  MAP3K7 (110583654): mitogen-activated protein kinase kinase kinase 7 isoform X2 [K04427; EC 2.7.11.25]
  MAP2K4 (110584510): dual specificity mitogen-activated protein kinase kinase 4 isoform X2 [K04430; EC 2.7.12.2]
  MAP2K7 (110593849): dual specificity mitogen-activated protein kinase kinase 7 isoform X1 [K04431; EC 2.7.12.2]
  MAP2K3 (110584435): dual specificity mitogen-activated protein kinase kinase 3 [K04432; EC 2.7.12.2]
  MAP2K6 (110570428): dual specificity mitogen-activated protein kinase kinase 6 [K04433; EC 2.7.12.2]
  MAPK9 (110580283): LOW QUALITY PROTEIN: mitogen-activated protein kinase 9 [K04440; EC 2.7.11.24]
  MAPK8 (110589690): mitogen-activated protein kinase 8 isoform X1 [K04440; EC 2.7.11.24]
  MAPK10 (110591392): mitogen-activated protein kinase 10 isoform X1 [K04440; EC 2.7.11.24]
  MAPK13 (110575614): mitogen-activated protein kinase 13 isoform X1 [K04441; EC 2.7.11.24]
  MAPK14 (110575674): mitogen-activated protein kinase 14 isoform X1 [K04441; EC 2.7.11.24]
  MAPK12 (110578302): mitogen-activated protein kinase 12 isoform X1 [K04441; EC 2.7.11.24]
  MAPK11 (110578303): mitogen-activated protein kinase 11 isoform X1 [K04441; EC 2.7.11.24]
  JUN (110575086): transcription factor AP-1 isoform X1 [K04448]
  AKT1 (110571694): RAC-alpha serine/threonine-protein kinase [K04456; EC 2.7.11.1]
  AKT3 (110574156): RAC-gamma serine/threonine-protein kinase [K04456; EC 2.7.11.1]
  AKT2 (110590250): RAC-beta serine/threonine-protein kinase [K04456; EC 2.7.11.1]
  CHUK (110589216): inhibitor of nuclear factor kappa-B kinase subunit alpha [K04467; EC 2.7.11.10]
  IL1B (110587160): interleukin-1 beta [K04519]
  IRF9 (110585591): interferon regulatory factor 9 isoform X1 [K04693]
  MYD88 (110569660): myeloid differentiation primary response protein MyD88 isoform X2 [K04729]
  IRAK1 (110574588): interleukin-1 receptor-associated kinase 1 isoform X1 [K04730; EC 2.7.11.1]
  IRAK4 (110593539): interleukin-1 receptor-associated kinase 4 [K04733; EC 2.7.11.1]
  NFKBIA (110585142): NF-kappa-B inhibitor alpha isoform X2 [K04734]
  RELA (110575986): transcription factor p65 [K04735]
  IFNAR1 (110570024): interferon alpha/beta receptor 1 isoform X1 [K05130]
  IFNAR2 (110570027): interferon alpha/beta receptor 2 isoform X1 [K05131]
  TLR1 (110590808): LOW QUALITY PROTEIN: toll-like receptor 1 [K05398]
  LBP (110579605): lipopolysaccharide-binding protein [K05399]
  LY96 (110578928): lymphocyte antigen 96 isoform X1 [K05400]
  TLR3 (110584213): toll-like receptor 3 [K05401]
  TOLLIP (110582225): toll-interacting protein isoform X1 [K05402]
  TIRAP (110586242): toll/interleukin-1 receptor domain-containing adapter protein [K05403]
  TLR7 (110575092): toll-like receptor 7 [K05404]
  IL6 (110580018): interleukin-6 isoform X1 [K05405]
  IL12A (110591738): interleukin-12 subunit alpha [K05406]
  CCL3L3 (110593029): C-C motif chemokine 3-like 1 [K05408]
  110593295: regakine-1-like [K05408]
  TICAM2 (110591310): TRIF-related adaptor molecule [K05409]
  TBK1 (110570585): serine/threonine-protein kinase TBK1 isoform X2 [K05410; EC 2.7.11.10]
  IRF3 (110572882): interferon regulatory factor 3 isoform X1 [K05411]
  CD80 (110582658): T-lymphocyte activation antigen CD80 [K05412]
  CD86 (110582431): T-lymphocyte activation antigen CD86 [K05413]
  110587126: interferon alpha [K05414]
  110587131: interferon alpha [K05414]
  123326492: interferon alpha [K05414]
  123326498: interferon alpha [K05414]
  IFNB1 (110587130): interferon beta [K05415]
  CXCL9 (110591518): C-X-C motif chemokine 9 [K05416]
  IL12B (110587628): interleukin-12 subunit beta [K05425]
  TICAM1 (110593848): TIR domain-containing adapter molecule 1 isoform X1 [K05842]
  SPP1 (110591433): osteopontin isoform X2 [K06250]
  IKBKB (110573165): inhibitor of nuclear factor kappa-B kinase subunit beta [K07209; EC 2.7.11.10]
  IKBKG (110574194): NF-kappa-B essential modulator [K07210]
  IKBKE (110577285): inhibitor of nuclear factor kappa-B kinase subunit epsilon isoform X1 [K07211; EC 2.7.11.10]
  IRF5 (110588916): interferon regulatory factor 5 [K09446]
  IRF7 (110582214): interferon regulatory factor 7 [K09447]
  CXCL8 (110591342): interleukin-8 [K10030]
  110588386: LOW QUALITY PROTEIN: toll-like receptor 2 [K10159]
  TLR2 (110588474): toll-like receptor 2 [K10159]
  TLR4 (110581529): toll-like receptor 4 [K10160]
  110584772: toll-like receptor 9 isoform X1 [K10161]
  TLR5 (110571356): toll-like receptor 5 [K10168]
  TLR6 (110590829): toll-like receptor 6 [K10169]
  TLR8 (110575087): toll-like receptor 8 [K10170]
  JAK1 (110571840): tyrosine-protein kinase JAK1 isoform X1 [K11217; EC 2.7.10.2]
  TYK2 (110593684): non-receptor tyrosine-protein kinase TYK2 isoform X3 [K11219; EC 2.7.10.2]
  STAT1 (110592138): signal transducer and activator of transcription 1-alpha/beta isoform X1 [K11220]
  STAT2 (110577818): signal transducer and activator of transcription 2 isoform X1 [K11221]
  CCL5 (110593073): C-C motif chemokine 5 [K12499]
  CXCL10 (110591475): C-X-C motif chemokine 10 [K12671]
  CXCL11 (110591516): C-X-C motif chemokine 11 [K12672]
  110592918: C-C motif chemokine 4 isoform X1 [K12964]
